Phosphatidylinositol phosphate biosynthesis in Gasterosteus aculeatus aculeatus

Class: Phospholipid metabolism. Proteins placed by automatic annotation (unreviewed entries).

Member: phosphatidylinositol-4,5-bisphosphate 3-kinase (EC 2.7.1.153). Genes: ENSGACG00000006156.2 (G3NS42)
  a 1,2-diacyl-sn-glycero-3-phospho-(1D-myo-inositol-4,5-bisphosphate) + ATP = a 1,2-diacyl-sn-glycero-3-phospho-(1D-myo-inositol-3,4,5-trisphosphate) + ADP + H(+) [RHEA:21292]
Member: phosphatidylinositol-4,5-bisphosphate 3-kinase (EC 2.7.1.153); phosphatidylinositol 3-kinase (EC 2.7.1.137). Genes: ENSGACG00000007313.2 (G3NWI2)
  a 1,2-diacyl-sn-glycero-3-phospho-(1D-myo-inositol-4,5-bisphosphate) + ATP = a 1,2-diacyl-sn-glycero-3-phospho-(1D-myo-inositol-3,4,5-trisphosphate) + ADP + H(+) [RHEA:21292]
  a 1,2-diacyl-sn-glycero-3-phospho-(1D-myo-inositol) + ATP = a 1,2-diacyl-sn-glycero-3-phospho-(1D-myo-inositol-3-phosphate) + ADP + H(+) [RHEA:12709]
Member: phosphatidylinositol-4,5-bisphosphate 3-kinase (EC 2.7.1.153); non-specific serine/threonine protein kinase (EC 2.7.11.1); phosphatidylinositol 3-kinase (EC 2.7.1.137); phosphatidylinositol-4-phosphate 3-kinase (EC 2.7.1.154). Genes: ENSGACG00000019186.2 (G3Q661)
  a 1,2-diacyl-sn-glycero-3-phospho-(1D-myo-inositol-4,5-bisphosphate) + ATP = a 1,2-diacyl-sn-glycero-3-phospho-(1D-myo-inositol-3,4,5-trisphosphate) + ADP + H(+) [RHEA:21292]
  L-seryl-[protein] + ATP = O-phospho-L-seryl-[protein] + ADP + H(+) [RHEA:17989]
  a 1,2-diacyl-sn-glycero-3-phospho-(1D-myo-inositol) + ATP = a 1,2-diacyl-sn-glycero-3-phospho-(1D-myo-inositol-3-phosphate) + ADP + H(+) [RHEA:12709]
  a 1,2-diacyl-sn-glycero-3-phospho-(1D-myo-inositol 4-phosphate) + ATP = a 1,2-diacyl-sn-glycero-3-phospho-(1D-myo-inositol-3,4-bisphosphate) + ADP + H(+) [RHEA:18373]
Member: phosphatidylinositol-4,5-bisphosphate 3-kinase (EC 2.7.1.153); non-specific serine/threonine protein kinase (EC 2.7.11.1); phosphatidylinositol 3-kinase (EC 2.7.1.137). Genes: ENSGACG00000001192.2 (G3N8C1), ENSGACG00000016071.2 (G3PUB9)
  a 1,2-diacyl-sn-glycero-3-phospho-(1D-myo-inositol-4,5-bisphosphate) + ATP = a 1,2-diacyl-sn-glycero-3-phospho-(1D-myo-inositol-3,4,5-trisphosphate) + ADP + H(+) [RHEA:21292]
  L-seryl-[protein] + ATP = O-phospho-L-seryl-[protein] + ADP + H(+) [RHEA:17989]
  a 1,2-diacyl-sn-glycero-3-phospho-(1D-myo-inositol) + ATP = a 1,2-diacyl-sn-glycero-3-phospho-(1D-myo-inositol-3-phosphate) + ADP + H(+) [RHEA:12709]
  1-octadecanoyl-2-(5Z,8Z,11Z,14Z)-eicosatetraenoyl-sn-glycero-3-phospho-1D-myo-inositol 4,5-bisphosphate + ATP = 1-octadecanoyl-2-(5Z,8Z,11Z,14Z-eicosatetraenoyl)-sn-glycero-3-phospho-(1D-myo-inositol 3,4,5-triphosphate) + ADP + H(+) [RHEA:43396]
  1,2-dioctanoyl-sn-glycero-3-phospho-(1D-myo-inositol-4,5-bisphosphate) + ATP = 1,2-dioctanoyl-sn-glycero-3-phospho-(1D-myo-inositol-3,4,5-trisphosphate) + ADP + H(+) [RHEA:55632]
Member: phosphatidylinositol-4,5-bisphosphate 3-kinase (EC 2.7.1.153). Genes: ENSGACG00000005645.2 (G3NQ48)
  a 1,2-diacyl-sn-glycero-3-phospho-(1D-myo-inositol-4,5-bisphosphate) + ATP = a 1,2-diacyl-sn-glycero-3-phospho-(1D-myo-inositol-3,4,5-trisphosphate) + ADP + H(+) [RHEA:21292]
  1-octadecanoyl-2-(5Z,8Z,11Z,14Z)-eicosatetraenoyl-sn-glycero-3-phospho-1D-myo-inositol 4,5-bisphosphate + ATP = 1-octadecanoyl-2-(5Z,8Z,11Z,14Z-eicosatetraenoyl)-sn-glycero-3-phospho-(1D-myo-inositol 3,4,5-triphosphate) + ADP + H(+) [RHEA:43396]
